RNA processing > RNA homeostasis > secretory ribonuclease activities
Physcomitrium patens, MapMan bin assignment (MapMan store resource 542)

Identifier: 16.4.8
Parent bin: RNA processing > RNA homeostasis
Child terms with annotated genes: RNA processing > RNA homeostasis > secretory ribonuclease activities > T2-type RNase (RNS) (2)

RNA processing > RNA homeostasis > secretory ribonuclease activities > T2-type RNase (RNS) (2):
pp3c1_22510v3.1 pp3c2_17290v3.1
